Organism: Aliidiomarina halalkaliphila. Proteins placed by automatic annotation (unreviewed entries).

Sub-pathway: 1-deoxy-D-xylulose 5-phosphate from D-glyceraldehyde 3-phosphate and pyruvate
Step 1 of 1: 1-deoxy-D-xylulose-5-phosphate synthase (EC 2.2.1.7). Genes: dxs (FM042_10615, A0A552WZ48)
  D-glyceraldehyde 3-phosphate + pyruvate + H(+) = 1-deoxy-D-xylulose 5-phosphate + CO2 [RHEA:12605]

Pathway: 1-deoxy-D-xylulose 5-phosphate biosynthesis (metabolic intermediate biosynthesis) in Aliidiomarina halalkaliphila.
